MapMan bin: RNA biosynthesis > RNA polymerase II-dependent transcription > transcription elongation > ELONGATOR transcription elongation complex > component ELP3
Species: Aegilops tauschii
Database: MapMan bin assignment (PLAZA 5.0)
Identifier: 15.3.5.2.3
Parent bin: RNA biosynthesis > RNA polymerase II-dependent transcription > transcription elongation > ELONGATOR transcription elongation complex

Genes assigned to this bin (1):
- AET2Gv20771400
